Protein homeostasis > ubiquitin-proteasome system > ubiquitin-fold protein conjugation > SUMO conjugation (sumoylation) > SUMO E3 ligase activities > E3 ligase (SIZ1)
Sorghum bicolor, MapMan bin assignment (PLAZA 5.0)

Identifier: 19.2.2.2.4.1
Parent bin: Protein homeostasis > ubiquitin-proteasome system > ubiquitin-fold protein conjugation > SUMO conjugation (sumoylation) > SUMO E3 ligase activities

Genes assigned to this bin (2):
- LOC8071254 (E3 SUMO-protein ligase SIZ1)
- LOC8072901 (E3 SUMO-protein ligase SIZ2)
